Folate biosynthesis - Dyella kyungheensis
KEGG pathway dky00790
Organism: Dyella kyungheensis (Prokaryotes > Bacteria > other Gammaproteobacteria > Dyella)
Genes are placed on KEGG's reference pathway by orthology. The organism may not use every step.
Only part of this genome's gene assignments is listed here.
Class: Metabolism > Metabolism of cofactors and vitamins

PreQ1 biosynthesis, GTP => 7-Aminomethyl-7-deazaguanine (module M00988, complete in this genome)
Step 1: GTP => Formamidopyrimidine nucleoside triphosphate. GTP + H2O <=> Formamidopyrimidine nucleoside triphosphate (R00428, EC 3.5.4.16). Catalysed by GTP cyclohydrolase IA: folE (ACN9MB_02700); GTP cyclohydrolase IB: folE2 (ACN9MB_06475), folE2 (ACN9MB_14995).
Step 2: Formamidopyrimidine nucleoside triphosphate => 2,5-Diaminopyrimidine nucleoside triphosphate. Formamidopyrimidine nucleoside triphosphate + H2O <=> 2,5-Diaminopyrimidine nucleoside triphosphate + Formate (R05046, EC 3.5.4.16). Catalysed by GTP cyclohydrolase IA: folE; GTP cyclohydrolase IB: folE2.
Step 3: 2,5-Diaminopyrimidine nucleoside triphosphate <=> 2,5-Diamino-6-(5'-triphosphoryl-3',4'-trihydroxy-2'-oxopentyl)-amino-4-oxopyrimidine (R05048, EC 3.5.4.16). Catalysed by GTP cyclohydrolase IA: folE; GTP cyclohydrolase IB: folE2.
Step 4: 2,5-Diamino-6-(5'-triphosphoryl-3',4'-trihydroxy-2'-oxopentyl)-amino-4-oxopyrimidine => 7,8-Dihydroneopterin 3'-triphosphate. 7,8-Dihydroneopterin 3'-triphosphate + H2O <=> 2,5-Diamino-6-(5'-triphosphoryl-3',4'-trihydroxy-2'-oxopentyl)-amino-4-oxopyrimidine (R04639, EC 3.5.4.16). Catalysed by GTP cyclohydrolase IA: folE; GTP cyclohydrolase IB: folE2.
Step 5: 7,8-Dihydroneopterin 3'-triphosphate => 6-Carboxy-5,6,7,8-tetrahydropterin. 7,8-Dihydroneopterin 3'-triphosphate + H2O <=> 6-Carboxy-5,6,7,8-tetrahydropterin + Acetaldehyde + Triphosphate (R09959, EC 4.1.2.50). Catalysed by 6-pyruvoyltetrahydropterin/6-carboxytetrahydropterin synthase: queD (ACN9MB_21600).
Step 6: 6-Carboxy-5,6,7,8-tetrahydropterin => 7-Carboxy-7-carbaguanine. 6-Carboxy-5,6,7,8-tetrahydropterin <=> 7-Carboxy-7-carbaguanine + Ammonia (R10002, EC 4.3.99.3). Catalysed by 7-carboxy-7-deazaguanine synthase: queE (ACN9MB_18025).
Step 7: 7-Carboxy-7-carbaguanine => 7-Cyano-7-carbaguanine. 2 ATP + Ammonia + 7-Carboxy-7-carbaguanine <=> 2 AMP + 2 Diphosphate + 7-Cyano-7-carbaguanine (R09978, EC 6.3.4.20). Catalysed by 7-cyano-7-deazaguanine synthase: queC (ACN9MB_18020).
Step 8: 7-Cyano-7-carbaguanine => 7-Aminomethyl-7-carbaguanine. 7-Aminomethyl-7-carbaguanine + 2 NADP+ <=> 7-Cyano-7-carbaguanine + 2 NADPH + 2 H+ (R07605, EC 1.7.1.13). Catalysed by 7-cyano-7-deazaguanine reductase: queF (ACN9MB_02145).

Tetrahydrofolate biosynthesis, GTP => THF (module M00126, partly present)
Step 1: GTP => Formamidopyrimidine nucleoside triphosphate. Reaction R00428 (folE, folE2), as in step 1 of module M00988.
Step 2: Formamidopyrimidine nucleoside triphosphate => 2,5-Diaminopyrimidine nucleoside triphosphate. Reaction R05046 (folE, folE2), as in step 2 of module M00988.
Step 3: 2,5-Diaminopyrimidine nucleoside triphosphate => 2,5-Diamino-6-(5'-triphosphoryl-3',4'-trihydroxy-2'-oxopentyl)-amino-4-oxopyrimidine. Reaction R05048 (folE, folE2), as in step 3 of module M00988.
Step 4: 2,5-Diamino-6-(5'-triphosphoryl-3',4'-trihydroxy-2'-oxopentyl)-amino-4-oxopyrimidine => 7,8-Dihydroneopterin 3'-triphosphate. Reaction R04639 (folE, folE2), as in step 4 of module M00988.
Step 5: 7,8-Dihydroneopterin 3'-triphosphate => Dihydroneopterin phosphate. Reaction R04638.
Step 6: Dihydroneopterin phosphate => 7,8-Dihydroneopterin. Reaction R04621.
  Alternative to steps 5-6: 7,8-Dihydroneopterin 3'-triphosphate => 7,8-Dihydroneopterin. 7,8-Dihydroneopterin 3'-triphosphate + 3 H2O <=> 7,8-Dihydroneopterin + 3 Orthophosphate (R04620, EC 3.1.3.1). Catalysed by alkaline phosphatase D: ACN9MB_12490.
Step 7: 7,8-Dihydroneopterin => 6-(Hydroxymethyl)-7,8-dihydropterin. 7,8-Dihydroneopterin <=> Glycolaldehyde + 6-(Hydroxymethyl)-7,8-dihydropterin (R03504, EC 4.1.2.25). Catalysed by 7,8-dihydroneopterin aldolase/epimerase/oxygenase: folB (ACN9MB_20045).
Step 8: 6-(Hydroxymethyl)-7,8-dihydropterin => 6-Hydroxymethyl-7,8-dihydropterin diphosphate. ATP + 6-(Hydroxymethyl)-7,8-dihydropterin <=> AMP + 6-Hydroxymethyl-7,8-dihydropterin diphosphate (R03503, EC 2.7.6.3). Catalysed by 2-amino-4-hydroxy-6-hydroxymethyldihydropteridine diphosphokinase: folK (ACN9MB_15690), folK (ACN9MB_20040).
Step 9: From the product of step 7: 6-(Hydroxymethyl)-7,8-dihydropterin => Dihydropteroate. 6-(Hydroxymethyl)-7,8-dihydropterin + 4-Aminobenzoate <=> Dihydropteroate + H2O (R03066, EC 2.5.1.15). Catalysed by dihydropteroate synthase: folP (ACN9MB_12265).
Step 10: From the product of step 8: 6-Hydroxymethyl-7,8-dihydropterin diphosphate => Dihydropteroate. 6-Hydroxymethyl-7,8-dihydropterin diphosphate + 4-Aminobenzoate <=> Diphosphate + Dihydropteroate (R03067, EC 2.5.1.15). Catalysed by dihydropteroate synthase: folP.
Step 11: Dihydropteroate => Dihydrofolate. Reaction R02237.
Step 12: Dihydrofolate <=> Tetrahydrofolate. Reaction R00936 or R00939.

Further reactions
  GTP => 2,5-Diamino-6-(5-phospho-D-ribosylamino)pyrimidin-4(3H)-one. GTP + 4 H2O <=> Formate + 2,5-Diamino-6-(5-phospho-D-ribosylamino)pyrimidin-4(3H)-one + 2 Orthophosphate (R00425, EC 3.5.4.25). Catalysed by 3,4-dihydroxy 2-butanone 4-phosphate synthase / GTP cyclohydrolase II: ribBA (ACN9MB_04760).
  7,8-Dihydroneopterin 3'-triphosphate => 6-Pyruvoyltetrahydropterin. 7,8-Dihydroneopterin 3'-triphosphate <=> 6-Pyruvoyltetrahydropterin + Triphosphate (R04286, EC 4.2.3.12). Catalysed by 6-pyruvoyltetrahydropterin/6-carboxytetrahydropterin synthase: queD.
  GTP => (8S)-3',8-Cyclo-7,8-dihydroguanosine 5'-triphosphate. GTP + S-Adenosyl-L-methionine + Reduced acceptor <=> (8S)-3',8-Cyclo-7,8-dihydroguanosine 5'-triphosphate + 5'-Deoxyadenosine + L-Methionine + Acceptor (R09394, EC 4.1.99.22). Catalysed by GTP 3',8-cyclase: moaA (ACN9MB_14035).
  (8S)-3',8-Cyclo-7,8-dihydroguanosine 5'-triphosphate => Precursor Z. (8S)-3',8-Cyclo-7,8-dihydroguanosine 5'-triphosphate + H2O <=> Precursor Z + Diphosphate (R11372, EC 4.6.1.17). Catalysed by cyclic pyranopterin monophosphate synthase: moaC (ACN9MB_14030).
  7,8-Dihydroneopterin => 7,8-Dihydroxanthopterin. 7,8-Dihydroneopterin + Oxygen <=> 7,8-Dihydroxanthopterin + Formate + Glycolaldehyde (R11037, EC 1.13.11.81). Catalysed by 7,8-dihydroneopterin aldolase/epimerase/oxygenase: folB.
  7,8-Dihydroneopterin <=> 7,8-Dihydromonapterin (R11073, EC 5.1.99.8). Catalysed by 7,8-dihydroneopterin aldolase/epimerase/oxygenase: folB.
  Tetrahydrobiopterin => 4a-Hydroxytetrahydrobiopterin. L-Phenylalanine + Tetrahydrobiopterin + Oxygen <=> L-Tyrosine + 4a-Hydroxytetrahydrobiopterin (R07211, EC 1.14.16.1). Catalysed by phenylalanine-4-hydroxylase: phhA (ACN9MB_00180).
  Molybdoenzyme molybdenum cofactor => Cytidylyl molybdenum cofactor. Molybdoenzyme molybdenum cofactor + CTP <=> Cytidylyl molybdenum cofactor + Diphosphate (R11582, EC 2.7.7.76). Catalysed by molybdenum cofactor cytidylyltransferase: ACN9MB_11325.
  4-Amino-4-deoxychorismate => 4-Aminobenzoate. 4-Amino-4-deoxychorismate <=> 4-Aminobenzoate + Pyruvate (R05553, EC 4.1.3.38). Catalysed by 4-amino-4-deoxychorismate lyase: pabC (ACN9MB_07805).

Modules complete in this genome
  PreQ1 biosynthesis, GTP => 7-Aminomethyl-7-deazaguanine (M00988)
